Organism: Allomuricauda ruestringensis DSM 13258, genome GCF_000224085.1 (Bacteroidota); 10 of 18 orthologous groups of one pathway present.

- Pgi, Glucose-6-phosphate isomerase (COG0166; EC 5.3.1.9): MURRU_RS05485 (WP_014032438.1, 545 aa)
- PfkA, 6-phosphofructokinase, ATP- or PPi-dependent (COG0205; EC 2.7.1.11;EC 2.7.1.90): MURRU_RS08805 (WP_014033112.1, 439 aa), MURRU_RS11365 (WP_014033613.1, 328 aa)
- RbsK, 6-phosphofructokinase, ribokinase family (COG0524; EC 2.7.1.11): MURRU_RS05765 (WP_014032498.1, 314 aa), MURRU_RS05965 (WP_014032535.1, 308 aa), MURRU_RS13690 (WP_014034067.1, 348 aa)
- Fba, Fructose bisphosphate aldolase, class II (COG0191; EC 4.1.2.13): MURRU_RS10070 (WP_014033360.1, 355 aa)
- TpiA, Triosephosphate isomerase (COG0149; EC 5.3.1.1): MURRU_RS02310 (WP_014031807.1, 249 aa)
- GapA, Glyceraldehyde-3-phosphate dehydrogenase (COG0057; EC 1.2.1.12): MURRU_RS00045 (WP_014031351.1, 482 aa), MURRU_RS10340 (WP_014033415.1, 336 aa), MURRU_RS11370 (WP_014033614.1, 333 aa)
- Pgk, 3-phosphoglycerate kinase (COG0126; EC 2.7.2.3): MURRU_RS06605 (WP_014032667.1, 396 aa)
- GpmI, Phosphoglycerate mutase, BPG-independent (COG0696; EC 5.4.2.12): MURRU_RS07865 (WP_041801400.1, 358 aa), MURRU_RS10205 (WP_014033387.1, 505 aa)
- Eno, Enolase (COG0148; EC 4.2.1.11): MURRU_RS03205 (WP_014031984.1, 430 aa)
- PykF, Pyruvate kinase (COG0469; EC 2.7.1.40): MURRU_RS05925 (WP_014032529.1, 480 aa)
Not found in this genome: Glk (COG0837), Hxk (COG5026), OxdD (COG2140), Pfk2 (COG4809), Fba1 (COG3588), FbaB (COG1830), GpmA (COG0588), ApgM (COG3635)

Pathway or system: Glycolysis.
